A KEGG organism pathway
Organism: Roseburia intestinalis XB6B4 (Prokaryotes > Bacteria > Clostridia > Roseburia)
Projected from a reference pathway through KEGG orthologs, so not all of it need apply to this organism.

Reactions:
GTP => 2,5-Diamino-6-(5-phospho-D-ribosylamino)pyrimidin-4(3H)-one. GTP + 4 H2O <=> Formate + 2,5-Diamino-6-(5-phospho-D-ribosylamino)pyrimidin-4(3H)-one + 2 Orthophosphate (R00425, EC 3.5.4.25). Catalysed by 3,4-dihydroxy 2-butanone 4-phosphate synthase / GTP cyclohydrolase II: RO1_42400.
2,5-Diamino-6-(5-phospho-D-ribosylamino)pyrimidin-4(3H)-one => 5-Amino-6-(5'-phosphoribosylamino)uracil. 2,5-Diamino-6-(5-phospho-D-ribosylamino)pyrimidin-4(3H)-one + H2O <=> 5-Amino-6-(5'-phosphoribosylamino)uracil + Ammonia (R03459, EC 3.5.4.26). Catalysed by diaminohydroxyphosphoribosylaminopyrimidine deaminase / 5-amino-6-(5-phosphoribosylamino)uracil reductase: RO1_42380.
5-Amino-6-(5'-phosphoribosylamino)uracil => 5-Amino-6-(5'-phospho-D-ribitylamino)uracil. 5-Amino-6-(5'-phospho-D-ribitylamino)uracil + NADP+ <=> 5-Amino-6-(5'-phosphoribosylamino)uracil + NADPH + H+ (R03458, EC 1.1.1.193). Catalysed by diaminohydroxyphosphoribosylaminopyrimidine deaminase / 5-amino-6-(5-phosphoribosylamino)uracil reductase: RO1_42380.
D-Ribulose 5-phosphate => L-3,4-Dihydroxybutan-2-one 4-phosphate. D-Ribulose 5-phosphate <=> L-3,4-Dihydroxybutan-2-one 4-phosphate + Formate (R07281, EC 4.1.99.12). Catalysed by 3,4-dihydroxy 2-butanone 4-phosphate synthase / GTP cyclohydrolase II: RO1_42400.
5-Amino-6-(1-D-ribitylamino)uracil + L-3,4-Dihydroxybutan-2-one 4-phosphate => 6,7-Dimethyl-8-(D-ribityl)lumazine. 5-Amino-6-(1-D-ribitylamino)uracil + L-3,4-Dihydroxybutan-2-one 4-phosphate <=> 6,7-Dimethyl-8-(D-ribityl)lumazine + 2 H2O + Orthophosphate (R04457, EC 2.5.1.78). Catalysed by 6,7-dimethyl-8-ribityllumazine synthase: RO1_42410.
Riboflavin => FMN. ATP + Riboflavin <=> ADP + FMN (R00549, EC 2.7.1.26). Catalysed by riboflavin kinase / FMN adenylyltransferase: RO1_10190.
FMN => FAD. ATP + FMN <=> Diphosphate + FAD (R00161, EC 2.7.7.2). Catalysed by riboflavin kinase / FMN adenylyltransferase: RO1_10190.
Dimethylallyl phosphate + Reduced FMN => Prenylated FMNH2. Dimethylallyl phosphate + Reduced FMN <=> Prenylated FMNH2 + Orthophosphate (R11225, EC 2.5.1.129). Catalysed by flavin prenyltransferase: RO1_26810.
Dimethylallyl diphosphate => Dimethylallyl phosphate. Dimethylallyl diphosphate + H2O <=> Dimethylallyl phosphate + Orthophosphate (R12896, EC 3.6.1.-). Catalysed by ADP-ribose diphosphatase: RO1_12220.
Prenol => Dimethylallyl phosphate. Prenol + ATP <=> Dimethylallyl phosphate + ADP (R12897, EC 2.7.1.-). Catalysed by hydroxyethylthiazole kinase: RO1_02410.

This pathway is Riboflavin metabolism - Roseburia intestinalis XB6B4.
KEGG pathway rix00740
Class: Metabolism > Metabolism of cofactors and vitamins
